Pathway: Glycosphingolipid biosynthesis - ganglio series - Eurytemora carolleeae
KEGG pathway eaf00604
Organism: Eurytemora carolleeae (Eukaryotes > Animals > other Arthropods > Crustaceans)
Projected from a reference pathway through KEGG orthologs, so not all of it need apply to this organism.
Class: Metabolism > Glycan biosynthesis and metabolism

[Reactions]
  GM1 => GM2. GM1 + H2O <=> GM2 + D-Galactose (R06010, EC 3.2.1.23). Catalysed by beta-galactosidase: 111711760.
  GM2 => GM3. GM2 + H2O <=> GM3 + N-Acetyl-D-galactosamine (R06004, EC 3.2.1.52). Catalysed by hexosaminidase: 111706453, Hexo1 (111709967).

[Other genes on the map]
  111708190: acetyl-coenzyme A transporter 1 [K03372; EC 2.3.1.-]
